Organism: Capsicum annuum
Source: MapMan bin assignment (PLAZA 5.0)

Genes assigned to this bin (4):
CAN.G337.4, CAN.G492.36, CAN.G65.117, CAN.G732.10

MapMan bin: Chromatin organisation > chromatin structure > structure modulation > regulatory factor (DEK)
Identifier: 12.1.4.1
Parent bin: Chromatin organisation > chromatin structure > structure modulation
